A KEGG organism pathway
Organism: Mirounga angustirostris (Northern elephant seal) (Eukaryotes > Animals > Mammals > Carnivora)
The steps and any description are KEGG's general ones. This genome's genes are matched to them by orthology.
Only part of this genome's gene assignments is listed here.

Interactions and regulation (reference wiring, genes placed by orthology)
- Key: -> activation, -| inhibition, => induced expression, =| repressed expression, --- binding, -+- dissociation, ..> indirect effect, -/- lost interaction, ... state change.
- TCN1/123857958 [TCN1] --- Cyanocobalamin/Methylcobalamin/Cobamide coenzyme
- ZNF76/ZNF143 --- HCFC1
- ZNF76/ZNF143 is linked to THAP11 (relation type not given)
- HCFC1 => MMACHC
- MMAB -> Cob(II)alamin (binding/association)
- Cobamide coenzyme -> MMUT
- Hydroxocobalamin/Cyanocobalamin/Methylcobalamin -> MMACHC (binding/association)

Genes
- MMAB (123852987): cob(I)alamin adenosyltransferase [K00798; EC 2.5.1.17]
- MMUT (123837795): methylmalonyl-CoA mutase [K01847; EC 5.4.99.2]
- ABCD4 (123861783): ATP-binding cassette, subfamily D (ALD), member 4 [K05678; EC 7.6.2.8]
- CD320 (123834156): CD320 antigen [K06734]
- LMBRD1 (123837842): LMBR1 domain-containing protein 1 [K14617]
- MMACHC (123859665): cyanocobalamin reductase (cyanide-eliminating) / alkylcobalamin dealkylase [K14618; EC 1.16.1.6, 2.5.1.151]
- HCFC1 (123850849): host cell factor 1 [K14966]
- ZNF76 (123837669): zinc finger protein 143/76 [K20828]
- ZNF143 (123857383): zinc finger protein 143/76 [K20828]
- THAP11 (123855343): THAP domain-containing protein 11 [K23211]
- TCN1 (123856373): transcobalamin-1 [K25741]
- 123857958: transcobalamin-1 [K25741]

Name of this pathway: Cobalamin transport and metabolism - Mirounga angustirostris (Northern elephant seal)
KEGG pathway mano04980
Class: Organismal Systems > Digestive system
